Heme biosynthesis in Alistipes finegoldii DSM 17242

Genome GCF_000265365.1 (Bacteroidota); 4 of 14 orthologous groups present.

- GlnS, Glutamyl-tRNA synthetase (COG0008; EC 6.1.1.17): ALFI_RS12955 (WP_009597959.1, 510 aa), ALFI_RS13040 (WP_014776152.1, 558 aa)
- HemD, Uroporphyrinogen-III synthase (COG1587; EC 4.2.1.75): ALFI_RS06550 (WP_195559440.1, 280 aa)
- HemN, Coproporphyrinogen III oxidase, SAM-dependent (COG0635; EC 1.3.98.3): ALFI_RS06045 (WP_014775169.1, 370 aa)
- FldA, Protoporphyrinogen IX dehydrogenase (menaquionone) (COG0716; EC 1.3.5.3): ALFI_RS15650 (WP_009597720.1, 163 aa), ALFI_RS15780 (WP_009598160.1, 185 aa)
Not found in this genome: HemA (COG0373), HemL (COG0001), HemB (COG0113), HemC (COG0181), HemE (COG0407), HemF (COG0408), HemY (COG1232), HemJ (COG1981), HemH (COG0276), CysG2 (COG1648)
